Pathway: Notch signaling pathway - Labrus mixtus (cuckoo wrasse)
KEGG pathway lmix04330
Organism: Labrus mixtus (cuckoo wrasse) (Eukaryotes > Animals > Fishes > other Teleostei)
The steps and any description are KEGG's general ones. This genome's genes are matched to them by orthology.
Class: Environmental Information Processing > Signal transduction

Interactions and regulation (reference wiring, genes placed by orthology):
- lfng group (lfng, rfng, mfng, 132987910 [FNG]) activates and inhibits notch1a group (notch1a, notch2, notch3, 132974390 [NOTCH1]).
- notch1a group activates dtx4a group (dtx4a, dtx1, dtx2, dtx3, si:dkey-3h3.3, 132977803 [DTX], 132982148 [DTX], 132990372 [DTX]).
- notch1a group is linked to rbpjb/132977219 [RBPSUH]/132992092 [RBPSUH] via Notch intracellular domain.
- rbpjb/132977219 [RBPSUH]/132992092 [RBPSUH] induces expression of hes1 group (hes1, hes4, her12, 132978451 [HES1], 132976921 [HES5], 132976922 [HES5], 132976924 [HES5], 132976925 [HES5], 132976926 [HES5], 132976927 [HES5], 132976928 [HES5], 132976929 [HES5], 132976931 [HES5], 132976932 [HES5], 132977174 [HES5], 132977338 [HES5], 132977339 [HES5], 132977341 [HES5], 132977342 [HES5], 132977343 [HES5], 132990105 [HES5]) and hey2 group (hey2, hey1, heyl, 132983943 [HEY]).
- rbpjb/132977219 [RBPSUH]/132992092 [RBPSUH] binds snw1.
- dld group (dld, dlc, dla, dll4, dlb, 132993243 [DLL]) activates notch1a group.
- jag2b/132992834 [JAG2] activates and inhibits notch1a group.
- adam17b/adam17a activates notch1a group.
- numbl/numb inhibits notch1a group.
- itcha/itchb inhibits notch1a group by ubiquitination.
- The complex of aph1b + psen1/psen2 + psenen + ncstn activates notch1a group.
- The complex of crebbpb group (crebbpb, ep300a, crebbpa, ep300b, kat2b, kat2a) + maml1 activates rbpjb/132977219 [RBPSUH]/132992092 [RBPSUH].
- dvl2/132980975 [DVL] inhibits notch1a group.
- spen/si:ch1073-335m2.2 inhibits rbpjb/132977219 [RBPSUH]/132992092 [RBPSUH].
- The complex of hdac1/132985339 [HDAC1_2] + ctbp2a group (ctbp2a, 132955702 [CTBP], 132981611 [CTBP], 132981794 [CTBP]) inhibits rbpjb/132977219 [RBPSUH]/132992092 [RBPSUH].
- hes1/hes4/132978451 [HES1] inhibits rbpjb/132977219 [RBPSUH]/132992092 [RBPSUH].
- The complex of hdac1/132985339 [HDAC1_2] + tle2a group (tle2a, tle2b, tle3b, tle3a, 132974442 [GRO], 132974646 [GRO]) inhibits rbpjb/132977219 [RBPSUH]/132992092 [RBPSUH].
- The complex of hdac1/132985339 [HDAC1_2] + cirsr + ncor2 inhibits rbpjb/132977219 [RBPSUH]/132992092 [RBPSUH].

Genes:
- dvl2 (132958277): segment polarity protein dishevelled homolog DVL-2 [K02353]
- 132980975: segment polarity protein dishevelled homolog DVL-3 isoform X1 [K02353]
- 132974390: Notch 1 [K02599]
- notch1a (132991902): Notch 1 [K02599]
- 132955702: uncharacterized protein LOC132955702 isoform X1 [K04496; EC 1.1.1.428]
- ctbp2a (132975443): (RefSeq) C-terminal-binding protein 2a isoform X1 [K04496; EC 1.1.1.428]
- 132981611: C-terminal-binding protein 1 isoform X1 [K04496; EC 1.1.1.428]
- 132981794: C-terminal-binding protein 1 isoform X1 [K04496; EC 1.1.1.428]
- tle2a (132959835): groucho [K04497]
- tle2b (132959848): groucho [K04497]
- tle3b (132961270): groucho [K04497]
- tle3a (132972574): groucho [K04497]
- 132974442: groucho [K04497]
- 132974646: groucho [K04497]
- crebbpb (132954687): (RefSeq) CREB binding protein b isoform X1 [K04498; EC 2.3.1.48]
- ep300a (132955795): (RefSeq) histone acetyltransferase p300 isoform X1 [K04498; EC 2.3.1.48]
- crebbpa (132994091): (RefSeq) CREB-binding protein isoform X1 [K04498; EC 2.3.1.48]
- ep300b (132995781): (RefSeq) histone acetyltransferase p300 isoform X1 [K04498; EC 2.3.1.48]
- psen1 (132993643): presenilin 1 [K04505; EC 3.4.23.-]
- psen2 (132993728): presenilin 2 [K04522; EC 3.4.23.-]
- itcha (132978198): (RefSeq) itchy E3 ubiquitin protein ligase a [K05632; EC 2.3.2.26]
- itchb (132990423): (RefSeq) itchy E3 ubiquitin protein ligase b [K05632; EC 2.3.2.26]
- lfng (132953888): (RefSeq) beta-1,3-N-acetylglucosaminyltransferase lunatic fringe [K05948; EC 2.4.1.222]
- rfng (132955241): (RefSeq) beta-1,3-N-acetylglucosaminyltransferase radical fringe [K05948; EC 2.4.1.222]
- mfng (132987020): (RefSeq) beta-1,3-N-acetylglucosaminyltransferase manic fringe [K05948; EC 2.4.1.222]
- 132987910: beta-1,3-N-acetylglucosaminyltransferase lunatic fringe-like [K05948; EC 2.4.1.222]
- dld (132975503): delta [K06051]
- dlc (132980882): delta [K06051]
- dla (132983013): delta [K06051]
- dll4 (132985153): delta [K06051]
- dlb (132988545): delta [K06051]
- 132993243: delta [K06051]
- rbpjb (132958869): (RefSeq) recombination signal binding protein for immunoglobulin kappa J region b [K06053]
- 132977219: recombining binding protein suppressor of hairless-like protein [K06053]
- 132992092: recombining binding protein suppressor of hairless-like [K06053]
- hes1 (132965226): (RefSeq) hairy-related 6 [K06054]
- 132978451: transcription factor HES-1-B-like [K06054]
- hes4 (132989858): (RefSeq) hairy-related 9 isoform X1 [K06054]
- 132976921: transcription factor HES-5-like [K06055]
- 132976922: transcription factor HES-5-like [K06055]
- 132976924: transcription factor HES-5-like [K06055]
- 132976925: transcription factor HES-5-like [K06055]
- 132976926: transcription factor HES-5-like [K06055]
- 132976927: transcription factor HES-5-like [K06055]
- 132976928: transcription factor HES-5-like [K06055]
- 132976929: transcription factor HES-5-like [K06055]
- 132976931: transcription factor HES-5-like [K06055]
- 132976932: transcription factor HES-5-like [K06055]
- 132977174: transcription factor HES-5-like [K06055]
- 132977338: transcription factor HES-5-like [K06055]
- 132977339: enhancer of split mbeta protein-like [K06055]
- 132977341: transcription factor HES-5-like [K06055]
- 132977342: transcription factor HES-5-like [K06055]
- 132977343: transcription factor HES-5-like [K06055]
- her12 (132989487): (RefSeq) hairy-related 12 [K06055]
- 132990105: LOW QUALITY PROTEIN: transcription factor HES-5-like [K06055]
- numbl (132979794): numb [K06057]
- numb (132992859): numb [K06057]
- dtx4a (132958134): (RefSeq) E3 ubiquitin-protein ligase DTX4a [K06058; EC 2.3.2.27]
- si:dkey-3h3.3 (132973860): (RefSeq) E3 ubiquitin-protein ligase DTX3L [K06058; EC 2.3.2.27]
- dtx1 (132973978): (RefSeq) E3 ubiquitin-protein ligase DTX1 isoform X1 [K06058; EC 2.3.2.27]
- 132977803: E3 ubiquitin-protein ligase DTX3L-like isoform X1 [K06058; EC 2.3.2.27]
- 132982148: E3 ubiquitin-protein ligase DTX1-like isoform X1 [K06058; EC 2.3.2.27]
- dtx2 (132988610): (RefSeq) probable E3 ubiquitin-protein ligase DTX2 isoform X1 [K06058; EC 2.3.2.27]
- dtx3 (132990371): (RefSeq) probable E3 ubiquitin-protein ligase DTX3 isoform X1 [K06058; EC 2.3.2.27]
- 132990372: probable E3 ubiquitin-protein ligase DTX3 [K06058; EC 2.3.2.27]
- adam17b (132984587): (RefSeq) disintegrin and metalloproteinase domain-containing protein 17 isoform X1 [K06059; EC 3.4.24.86]
- adam17a (132993224): (RefSeq) disintegrin and metalloproteinase domain-containing protein 17a isoform X1 [K06059; EC 3.4.24.86]
- maml1 (132982238): mastermind-like protein 1 isoform X1 [K06061]
- kat2b (132991165): (RefSeq) histone acetyltransferase KAT2B [K06062; EC 2.3.1.48]
- kat2a (132995341): (RefSeq) histone acetyltransferase KAT2A [K06062; EC 2.3.1.48]
- snw1 (132985241): (RefSeq) SNW domain-containing protein 1 isoform X1 [K06063]
- ncor2 (132973937): nuclear receptor co-repressor 2 [K06065]
- cirsr (132987418): CBF1 interacting corepressor [K06066]
- 132985339: histone deacetylase 2 [K06067; EC 3.5.1.98]
- hdac1 (132992812): (RefSeq) histone deacetylase 1 isoform X1 [K06067; EC 3.5.1.98]
- psenen (132984129): presenilin enhancer 2 [K06170]
- ncstn (132979493): nicastrin [K06171]
- aph1b (132988674): gamma-secretase subunit APH-1 [K06172]
- 132983943: hairy/enhancer-of-split related with YRPW motif protein 1-like [K09091]
- hey2 (132984592): (RefSeq) hairy/enhancer-of-split related with YRPW motif protein 2 [K09091]
- hey1 (132990666): (RefSeq) hairy/enhancer-of-split related with YRPW motif protein 1 [K09091]
- heyl (132991432): (RefSeq) hairy/enhancer-of-split related with YRPW motif-like protein [K09091]
- notch2 (132961174): Notch 2 [K20994]
- notch3 (132954702): Notch 3 [K20995]
- jag2b (132984761): jagged-2 [K21635]
- 132992834: jagged-2 [K21635]
- si:ch1073-335m2.2 (132977894): Msx2-interacting protein [K25100]
- spen (132989674): Msx2-interacting protein [K25100]
